One subsystem of EMBL GEMs Actinokineospora enzanensis DSM 44649, a genome-scale metabolic model of Actinokineospora enzanensis DSM 44649: 7 reactions and 6 genes.
The model file names no subsystems; reactions are grouped by the subsystem or pathway that their identifiers have in BiGG, VMH, KEGG or MetaCyc, so a group may be only a fragment of its pathway.

1. BMNMSHS
   Mycothiol (reduced) + Bimane -> 2 H+ + Bimane conjugated mycothiol (mtb)  (cytosol)

2. Cys-1D-myo-inositol 2-deoxy-D-glucopyranoside synthase
   ATP + L-Cysteine + 1D-myo-inositol 2-deoxy-D-glucopyranoside -> AMP + 2 H+ + Diphosphate + Cys-1D-myo-inositol 2-deoxy-D-glucopyranoside  (cytosol)
   Genes: WP_018680802.1

3. Formyl coa hydrolase, EC 3.1.2.10
   Formyl-CoA + H2O -> CoA + Formate + H+  (cytosol)
   Genes: WP_018681075.1

4. MYCTR
   NADP+ + 2 Mycothiol (reduced) <-> H+ + NADPH + Mycothiol (oxidized - dimer)  (cytosol)
   Genes: WP_018681994.1

5. MYCTR2
   Oxidized glutathione + 2 Mycothiol (reduced) <-> 2 Reduced glutathione + Mycothiol (oxidized - dimer)  (cytosol)
   Genes: WP_018681994.1

6. Peroxidase (multiple substrates), EC 1.11.1.7
   Hydrogen peroxide + Methanol -> Formaldehyde + 2 H2O  (cytosol)
   Genes: WP_018681601.1

7. Aldehyde dehydrogenase  formaldehyde  NAD, EC 1.2.1.46
   Formaldehyde + H2O + NAD+ -> Formate + 2 H+ + NADH  (cytosol)
   Genes: WP_018681033.1 or WP_018683524.1

Subsystem: Redox Metabolism